EMBL GEMs Frankia inefficax EuI1c: Cell Envelope Biosynthesis
Organism: Frankia inefficax EuI1c
107 reactions and 63 genes.
The model file names no subsystems; reactions are grouped by the subsystem or pathway that their identifiers have in BiGG, VMH, KEGG or MetaCyc, so a group may be only a fragment of its pathway.

reaction | equation | compartment | EC | gene rule | PMID
3OAR40: 3-oxoacyl-[acyl-carrier-protein] reductase (n-C4:0) | Acetoacetyl-ACP + H+ + NADPH <-> (3R)-3-Hydroxyacyl-[acyl-carrier protein] + NADP+ | cytosol | 1.1.1.100 | WP_013425238.1 or WP_013425753.1 or WP_013425860.1 or WP_013426466.1 | -
3HAD40: 3-hydroxyacyl-[acyl-carrier-protein] dehydratase (n-C4:0) | (3R)-3-Hydroxyacyl-[acyl-carrier protein] -> But-2-enoyl-[acyl-carrier protein] + H2O | cytosol | 4.2.1.58 | - | -
EAR40x: Enoyl-[acyl-carrier-protein] reductase (NADH) (n-C4:0) | But-2-enoyl-[acyl-carrier protein] + H+ + NADH -> Butyryl-ACP (n-C4:0ACP) + NAD+ | cytosol | 2.3.1.- | WP_013423092.1 | -
3OAS60: 3-oxoacyl-[acyl-carrier-protein] synthase (n-C6:0) | Butyryl-ACP (n-C4:0ACP) + H+ + Malonyl-[acyl-carrier protein] -> 3-Oxohexanoyl-[acyl-carrier protein] + Acyl carrier protein + CO2 | cytosol | 2.3.1.86 | WP_013422504.1 or WP_013425011.1 or WP_013425861.1 or WP_013425862.1 | -
3OAR60: 3-oxoacyl-[acyl-carrier-protein] reductase (n-C6:0) | 3-Oxohexanoyl-[acyl-carrier protein] + H+ + NADPH <-> (R)-3-Hydroxyhexanoyl-[acyl-carrier protein] + NADP+ | cytosol | 2.3.1.86 | WP_013425238.1 or WP_013425753.1 or WP_013425860.1 or WP_013426466.1 | -
3HAD60: 3-hydroxyacyl-[acyl-carrier-protein] dehydratase (n-C6:0) | (R)-3-Hydroxyhexanoyl-[acyl-carrier protein] -> H2O + Trans-Hex-2-enoyl-[acyl-carrier protein] | cytosol | 4.2.1.59 | - | -
EAR60x: Enoyl-[acyl-carrier-protein] reductase (NADH) (n-C6:0) | H+ + NADH + Trans-Hex-2-enoyl-[acyl-carrier protein] -> Hexanoyl-ACP (n-C6:0ACP) + NAD+ | cytosol | 2.3.1.- | WP_013423092.1 | -
3OAS80: 3-oxoacyl-[acyl-carrier-protein] synthase (n-C8:0) | H+ + Hexanoyl-ACP (n-C6:0ACP) + Malonyl-[acyl-carrier protein] -> 3-Oxooctanoyl-[acyl-carrier protein] + Acyl carrier protein + CO2 | cytosol | 2.3.1.86 | WP_013422504.1 or WP_013425011.1 or WP_013425861.1 or WP_013425862.1 | -
3OAR80: 3-oxoacyl-[acyl-carrier-protein] reductase (n-C8:0) | 3-Oxooctanoyl-[acyl-carrier protein] + H+ + NADPH <-> (R)-3-Hydroxyoctanoyl-[acyl-carrier protein] + NADP+ | cytosol | 2.3.1.86 | WP_013425238.1 or WP_013425753.1 or WP_013425860.1 or WP_013426466.1 | -
AACPS1: Acyl-[acyl-carrier-protein] synthetase (n-C14:0) | Acyl carrier protein + ATP + Tetradecanoate (n-C14:0) -> AMP + Myristoyl-ACP (n-C14:0ACP) + Diphosphate | cytosol | 6.2.1.20 | WP_013424787.1 | -
3OAS160: 3-oxoacyl-[acyl-carrier-protein] synthase (n-C16:0) | H+ + Malonyl-[acyl-carrier protein] + Myristoyl-ACP (n-C14:0ACP) -> 3-Oxohexadecanoyl-[acyl-carrier protein] + Acyl carrier protein + CO2 | cytosol | 2.3.1.86 | WP_013422504.1 or WP_013425011.1 or WP_013425861.1 or WP_013425862.1 | -
3OAR160: 3-oxoacyl-[acyl-carrier-protein] reductase (n-C16:0) | 3-Oxohexadecanoyl-[acyl-carrier protein] + H+ + NADPH <-> R-3-hydroxypalmitoyl-[acyl-carrier protein] + NADP+ | cytosol | 2.3.1.86 | WP_013425238.1 or WP_013425753.1 or WP_013425860.1 or WP_013426466.1 | -
3HAD160: 3-hydroxyacyl-[acyl-carrier-protein] dehydratase (n-C16:0) | R-3-hydroxypalmitoyl-[acyl-carrier protein] -> H2O + Trans-Hexadec-2-enoyl-[acyl-carrier protein] | cytosol | 4.2.1.59 | - | -
EAR160x: Enoyl-[acyl-carrier-protein] reductase (NADH) (n-C16:0) | H+ + NADH + Trans-Hexadec-2-enoyl-[acyl-carrier protein] -> NAD+ + Palmitoyl-ACP (n-C16:0ACP) | cytosol | 1.3.1.9 | WP_013423092.1 | -
3OAS180: 3-oxoacyl-[acyl-carrier-protein] synthase (n-C18:0) | H+ + Malonyl-[acyl-carrier protein] + Palmitoyl-ACP (n-C16:0ACP) -> 3-Oxooctadecanoyl-[acyl-carrier protein] + Acyl carrier protein + CO2 | cytosol | 2.3.1.41 | WP_013422504.1 or WP_013425011.1 or WP_013425861.1 or WP_013425862.1 | -
3OAR180: 3-oxoacyl-[acyl-carrier-protein] reductase (n-C18:0) | 3-Oxooctadecanoyl-[acyl-carrier protein] + H+ + NADPH <-> (R)-3-Hydroxyoctadecanoyl-[acyl-carrier protein] + NADP+ | cytosol | 1.1.1.100 | WP_013425238.1 or WP_013425753.1 or WP_013425860.1 or WP_013426466.1 | -
3HAD180: 3-hydroxyacyl-[acyl-carrier-protein] dehydratase (n-C18:0) | (R)-3-Hydroxyoctadecanoyl-[acyl-carrier protein] -> H2O + Trans-octadec-2-enoyl-[acyl-carrier protein] | cytosol | 4.2.1.61 | - | -
EAR180x: Enoyl-[acyl-carrier-protein] reductase (NADH) (n-C18:0) | H+ + NADH + Trans-octadec-2-enoyl-[acyl-carrier protein] -> NAD+ + Octadecanoyl-ACP (n-C18:0ACP) | cytosol | 1.3.1.9 | WP_013423092.1 | -
AACPS2: Acyl-[acyl-carrier-protein] synthetase  (n-C14:1) | Acyl carrier protein + ATP + Tetradecenoate (n-C14:1) -> AMP + Diphosphate + Cis-tetradec-7-enoyl-[acyl-carrier protein] (n-C14:1) | cytosol | 6.2.1.20 | WP_013424787.1 | -
3OAS161: 3-oxoacyl-[acyl-carrier-protein] synthase (n-C16:1) | H+ + Malonyl-[acyl-carrier protein] + Cis-tetradec-7-enoyl-[acyl-carrier protein] (n-C14:1) -> 3-oxo-cis-palm-9-eoyl-[acyl-carrier protein] + Acyl carrier protein + CO2 | cytosol | 2.3.1.41 | WP_013422504.1 or WP_013425011.1 | -
3OAR161: 3-oxoacyl-[acyl-carrier-protein] reductase (n-C16:1) | 3-oxo-cis-palm-9-eoyl-[acyl-carrier protein] + H+ + NADPH -> (R)-3-hydroxy-cis-palm-9-eoyl-[acyl-carrier protein] + NADP+ | cytosol | 1.1.1.100 | WP_013425238.1 or WP_013425753.1 or WP_013425860.1 or WP_013426466.1 | -
3HAD161: 3-hydroxyacyl-[acyl-carrier-protein] dehydratase (n-C16:1) | (R)-3-hydroxy-cis-palm-9-eoyl-[acyl-carrier protein] -> H2O + Trans-3-cis-9-palmitoleoyl-[acyl-carrier protein] | cytosol | 4.2.1.61 | - | -
EAR161x: Enoyl-[acyl-carrier-protein] reductase (NADH) (n-C16:1) | H+ + NADH + Trans-3-cis-9-palmitoleoyl-[acyl-carrier protein] -> Cis-hexadec-9-enoyl-[acyl-carrier protein] (n-C16:1) + NAD+ | cytosol | 1.3.1.9 | WP_013423092.1 | -
3OAS181: 3-oxoacyl-[acyl-carrier-protein] synthase (n-C18:1) | H+ + Cis-hexadec-9-enoyl-[acyl-carrier protein] (n-C16:1) + Malonyl-[acyl-carrier protein] -> 3-oxo-cis-vacc-11-enoyl-[acyl-carrier protein] + Acyl carrier protein + CO2 | cytosol | 2.3.1.179 | WP_013422504.1 or WP_013425011.1 or WP_013425861.1 or WP_013425862.1 | -
3OAR181: 3-oxoacyl-[acyl-carrier-protein] reductase (n-C18:1) | 3-oxo-cis-vacc-11-enoyl-[acyl-carrier protein] + H+ + NADPH -> (R)-3-hydroxy-cis-vacc-11-enoyl-[acyl-carrier protein] + NADP+ | cytosol | 1.1.1.100 | WP_013425238.1 or WP_013425753.1 or WP_013425860.1 or WP_013426466.1 | -
3HAD181: 3-hydroxyacyl-[acyl-carrier-protein] dehydratase (n-C18:1) | (R)-3-hydroxy-cis-vacc-11-enoyl-[acyl-carrier protein] -> H2O + Trans-3-cis-11-vacceoyl-[acyl-carrier protein] | cytosol | 4.2.1.61 | - | -
EAR181x: Enoyl-[acyl-carrier-protein] reductase (NADH) (n-C18:1) | H+ + NADH + Trans-3-cis-11-vacceoyl-[acyl-carrier protein] -> NAD+ + Cis-octadec-11-enoyl-[acyl-carrier protein] (n-C18:1) | cytosol | 1.3.1.9 | WP_013423092.1 | -
AACPS3: Acyl-[acyl-carrier-protein] synthetase  (n-C16:0) | Acyl carrier protein + ATP + Hexadecanoate (n-C16:0) -> AMP + Palmitoyl-ACP (n-C16:0ACP) + Diphosphate | cytosol | 6.2.1.20 | WP_013424787.1 | -
AACPS4: Acyl-[acyl-carrier-protein] synthetase  (n-C16:1) | Acyl carrier protein + ATP + Hexadecenoate (n-C16:1) -> AMP + Cis-hexadec-9-enoyl-[acyl-carrier protein] (n-C16:1) + Diphosphate | cytosol | - | WP_013424787.1 | -
AACPS5: Acyl-[acyl-carrier-protein] synthetase  (n-C18:1) | Acyl carrier protein + ATP + Octadecenoate (n-C18:1) -> AMP + Cis-octadec-11-enoyl-[acyl-carrier protein] (n-C18:1) + Diphosphate | cytosol | - | WP_013424787.1 | -
AACPS6: Acyl-[acyl-carrier-protein] synthetase  (n-C18:0) | Acyl carrier protein + ATP + Octadecanoate (n-C18:0) -> AMP + Octadecanoyl-ACP (n-C18:0ACP) + Diphosphate | cytosol | 6.2.1.20 | WP_013424787.1 | -
AACPS7: Acyl-[acyl-carrier-protein] synthetase  (n-C12:0) | Acyl carrier protein + ATP + Dodecanoate (n-C12:0) -> AMP + Dodecanoyl-ACP (n-C12:0ACP) + Diphosphate | cytosol | 6.2.1. | WP_013424787.1 | -
3OAS140: 3-oxoacyl-[acyl-carrier-protein] synthase (n-C14:0) | Dodecanoyl-ACP (n-C12:0ACP) + H+ + Malonyl-[acyl-carrier protein] -> 3-Oxotetradecanoyl-[acyl-carrier protein] + Acyl carrier protein + CO2 | cytosol | 2.3.1.86 | WP_013422504.1 or WP_013425011.1 or WP_013425861.1 or WP_013425862.1 | -
3OAR140: 3-oxoacyl-[acyl-carrier-protein] reductase (n-C14:0) | 3-Oxotetradecanoyl-[acyl-carrier protein] + H+ + NADPH <-> (R)-3-Hydroxytetradecanoyl-[acyl-carrier protein] + NADP+ | cytosol | 2.3.1.86 | WP_013425238.1 or WP_013425753.1 or WP_013425860.1 or WP_013426466.1 | -
AACPS8: Acyl-[acyl-carrier-protein] synthetase  (n-C10:0) | Acyl carrier protein + ATP + Decanoate (n-C10:0) -> AMP + Decanoyl-ACP (n-C10:0ACP) + Diphosphate | cytosol | 6.2.1.20 | WP_013424787.1 | -
3OAS120: 3-oxoacyl-[acyl-carrier-protein] synthase (n-C12:0) | Decanoyl-ACP (n-C10:0ACP) + H+ + Malonyl-[acyl-carrier protein] -> 3-Oxododecanoyl-[acyl-carrier protein] + Acyl carrier protein + CO2 | cytosol | 2.3.1.86 | WP_013422504.1 or WP_013425011.1 or WP_013425861.1 or WP_013425862.1 | -
3OAR120: 3-oxoacyl-[acyl-carrier-protein] reductase (n-C12:0) | 3-Oxododecanoyl-[acyl-carrier protein] + H+ + NADPH <-> (R)-3-Hydroxydodecanoyl-[acyl-carrier protein] + NADP+ | cytosol | 2.3.1.86 | WP_013425238.1 or WP_013425753.1 or WP_013425860.1 or WP_013426466.1 | -
AACPS9: Acyl-[acyl-carrier-protein] synthetase  (n-C8:0) | Acyl carrier protein + ATP + Octanoate (n-C8:0) -> AMP + Octanoyl-ACP (n-C8:0ACP) + Diphosphate | cytosol | 6.2.1. | WP_013424787.1 | -
3OAS100: 3-oxoacyl-[acyl-carrier-protein] synthase (n-C10:0) | H+ + Malonyl-[acyl-carrier protein] + Octanoyl-ACP (n-C8:0ACP) -> 3-Oxodecanoyl-[acyl-carrier protein] + Acyl carrier protein + CO2 | cytosol | 2.3.1.86 | WP_013422504.1 or WP_013425011.1 or WP_013425861.1 or WP_013425862.1 | -
3OAR100: 3-oxoacyl-[acyl-carrier-protein] reductase (n-C10:0) | 3-Oxodecanoyl-[acyl-carrier protein] + H+ + NADPH <-> (R)-3-Hydroxydecanoyl-[acyl-carrier protein] + NADP+ | cytosol | 2.3.1.86 | WP_013425238.1 or WP_013425753.1 or WP_013425860.1 or WP_013426466.1 | -
3HAD100: 3-hydroxyacyl-[acyl-carrier-protein] dehydratase (n-C10:0) | (R)-3-Hydroxydecanoyl-[acyl-carrier protein] -> H2O + Trans-Dec-2-enoyl-[acyl-carrier protein] | cytosol | 4.2.1.59 | - | -
EAR100x: Enoyl-[acyl-carrier-protein] reductase (NADH) (n-C10:0) | H+ + NADH + Trans-Dec-2-enoyl-[acyl-carrier protein] -> Decanoyl-ACP (n-C10:0ACP) + NAD+ | cytosol | 2.3.1.- | WP_013423092.1 | -
T2DECAI: Trans-2-decenoyl-ACP isomerase | Trans-Dec-2-enoyl-[acyl-carrier protein] <-> Cis-dec-3-enoyl-[acyl-carrier protein] (n-C10:1) | cytosol | - | - | -
3OAS121: 3-oxoacyl-[acyl-carrier-protein] synthase (n-C12:1) | Cis-dec-3-enoyl-[acyl-carrier protein] (n-C10:1) + H+ + Malonyl-[acyl-carrier protein] -> 3-oxo-cis-dodec-5-enoyl-[acyl-carrier protein] + Acyl carrier protein + CO2 | cytosol | 2.3.1.41 | WP_013422504.1 or WP_013425011.1 | -
3OAR121: 3-oxoacyl-[acyl-carrier-protein] reductase (n-C12:1) | 3-oxo-cis-dodec-5-enoyl-[acyl-carrier protein] + H+ + NADPH -> (R)-3-hydroxy-cis-dodec-5-enoyl-[acyl-carrier protein] + NADP+ | cytosol | 1.1.1.100 | WP_013425238.1 or WP_013425753.1 or WP_013425860.1 or WP_013426466.1 | -
3HAD121: 3-hydroxyacyl-[acyl-carrier-protein] dehydratase (n-C12:1) | (R)-3-hydroxy-cis-dodec-5-enoyl-[acyl-carrier protein] -> H2O + Trans-3-cis-5-dodecenoyl-[acyl-carrier protein] | cytosol | 4.2.1.61 | - | -
EAR121x: Enoyl-[acyl-carrier-protein] reductase (NADH) (n-C12:1) | H+ + NADH + Trans-3-cis-5-dodecenoyl-[acyl-carrier protein] -> Cis-dodec-5-enoyl-[acyl-carrier protein] (n-C12:1) + NAD+ | cytosol | 1.3.1.9 | WP_013423092.1 | -
3OAS141: 3-oxoacyl-[acyl-carrier-protein] synthase (n-C14:1) | Cis-dodec-5-enoyl-[acyl-carrier protein] (n-C12:1) + H+ + Malonyl-[acyl-carrier protein] -> 3-oxo-cis-myristol-7-eoyl-[acyl-carrier protein] + Acyl carrier protein + CO2 | cytosol | 2.3.1.41 | WP_013422504.1 or WP_013425011.1 | -
3OAR141: 3-oxoacyl-[acyl-carrier-protein] reductase (n-C14:1) | 3-oxo-cis-myristol-7-eoyl-[acyl-carrier protein] + H+ + NADPH -> (R)-3-hydroxy-cis-myristol-7-eoyl-[acyl-carrier protein] + NADP+ | cytosol | 1.1.1.100 | WP_013425238.1 or WP_013425753.1 or WP_013425860.1 or WP_013426466.1 | -
3HAD141: 3-hydroxyacyl-[acyl-carrier-protein] dehydratase (n-C14:1) | (R)-3-hydroxy-cis-myristol-7-eoyl-[acyl-carrier protein] -> H2O + Trans-3-cis-7-myristoleoyl-[acyl-carrier protein] | cytosol | 4.2.1.61 | - | -
EAR141x: Enoyl-[acyl-carrier-protein] reductase (NADH) (n-C14:1) | H+ + NADH + Trans-3-cis-7-myristoleoyl-[acyl-carrier protein] -> NAD+ + Cis-tetradec-7-enoyl-[acyl-carrier protein] (n-C14:1) | cytosol | 1.3.1.9 | WP_013423092.1 | -
ALAALAr: D-alanine-D-alanine ligase (reversible) | 2 D-Alanine + ATP <-> ADP + D-Alanyl-D-alanine + H+ + Phosphate | cytosol | 6.3.2.4 | WP_013422240.1 or WP_013425798.1 | -
UGMDDS: UDP-N-acetylmuramoyl-L-alanyl-D-glutamyl-meso-2,6-diaminopimeloyl-D-alanyl-D-alanine synthetase | D-Alanyl-D-alanine + ATP + UDP-N-acetylmuramoyl-L-alanyl-D-gamma-glutamyl-meso-2,6-diaminopimelate -> ADP + H+ + Phosphate + UDP-N-acetylmuramoyl-L-alanyl-D-glutamyl-meso-2,6-diaminopimeloyl-D-alanyl-D-alanine | cytosol | 6.3.2.10 | WP_013423527.1 | -
PAPPT3: Phospho-N-acetylmuramoyl-pentapeptide-transferase (meso-2,6-diaminopimelate) | Undecaprenyl phosphate + UDP-N-acetylmuramoyl-L-alanyl-D-glutamyl-meso-2,6-diaminopimeloyl-D-alanyl-D-alanine -> Undecaprenyl-diphospho-N-acetylmuramoyl-L-alanyl-D-glutamyl-meso-2,6-diaminopimeloyl-D-alanyl-D-alanine + UMP | cytosol | 2.7.8.13 | WP_013423528.1 | -
UAGPT3: UDP-N-acetylglucosamine-N-acetylmuramyl-(pentapeptide)pyrophosphoryl-undecaprenol N-acetylglucosamine transferase | UDP-N-acetyl-D-glucosamine + Undecaprenyl-diphospho-N-acetylmuramoyl-L-alanyl-D-glutamyl-meso-2,6-diaminopimeloyl-D-alanyl-D-alanine -> H+ + Undecaprenyl-diphospho-N-acetylmuramoyl-(N-acetylglucosamine)-L-ala-D-glu-meso-2,6-diaminopimeloyl-D-ala-D-ala + UDP | cytosol | 2.4.1.227 | WP_013423531.1 or WP_095522705.1 | -
ETHAAL: Ethanolamine ammonia-lyase | Ethanolamine -> Acetaldehyde + Ammonium | cytosol | 4.3.1.7 | WP_013425824.1 and WP_013425825.1 | -
FACOAL100t2pp: Fatty-acid-CoA ligase (decanoate transport via vectoral Co-A coupling) | ATP [cytosol] + CoA [cytosol] + Decanoate (n-C10:0) [periplasm] + H+ [periplasm] -> AMP [cytosol] + Decanoyl-CoA (n-C10:0CoA) [cytosol] + H+ [cytosol] + Diphosphate [cytosol] | several | - | WP_013423394.1 or WP_013425195.1 or WP_013425247.1 or WP_013425431.1 or WP_013425871.1 or WP_013426362.1 or WP_013426464.1 or WP_013426520.1 or WP_013427809.1 or WP_013427841.1 or WP_041260698.1 | -
FACOAE100: Fatty-acid-CoA thioesterase (decanoate) | Decanoyl-CoA (n-C10:0CoA) + H2O -> CoA + Decanoate (n-C10:0) + H+ | cytosol | 3.1.2.2 | WP_013426041.1 | -
FACOAL120t2pp: Fatty-acid-CoA ligase (dodecanoate transport via vectoral Co-A coupling) | ATP [cytosol] + CoA [cytosol] + Dodecanoate (n-C12:0) [periplasm] + H+ [periplasm] -> AMP [cytosol] + Dodecanoyl-CoA (n-C12:0CoA) [cytosol] + H+ [cytosol] + Diphosphate [cytosol] | several | - | WP_013423394.1 or WP_013425195.1 or WP_013425247.1 or WP_013425431.1 or WP_013425871.1 or WP_013426362.1 or WP_013426464.1 or WP_013426520.1 or WP_013427809.1 or WP_013427841.1 or WP_041260698.1 | -
FACOAE120: Fatty-acid-CoA thioesterase (dodecanoate) | Dodecanoyl-CoA (n-C12:0CoA) + H2O -> CoA + Dodecanoate (n-C12:0) + H+ | cytosol | 3.1.2.2 | WP_013426041.1 | -
FACOAL140t2pp: Fatty-acid-CoA ligase (tetradecanoate transport via vectoral Co-A coupling) | ATP [cytosol] + CoA [cytosol] + H+ [periplasm] + Tetradecanoate (n-C14:0) [periplasm] -> AMP [cytosol] + H+ [cytosol] + Diphosphate [cytosol] + Tetradecanoyl-CoA (n-C14:0CoA) [cytosol] | several | - | WP_013423394.1 or WP_013425195.1 or WP_013425247.1 or WP_013425431.1 or WP_013425871.1 or WP_013426362.1 or WP_013426464.1 or WP_013426520.1 or WP_013427809.1 or WP_013427841.1 or WP_041260698.1 | -
FACOAE140: Fatty-acid-CoA thioesterase (tetradecanoate) | H2O + Tetradecanoyl-CoA (n-C14:0CoA) -> CoA + H+ + Tetradecanoate (n-C14:0) | cytosol | 3.1.2.2 | WP_013426041.1 | -
FACOAL141t2pp: Fatty-acid-CoA ligase (tetradecenoate transport via vectoral Co-A coupling) | ATP [cytosol] + CoA [cytosol] + H+ [periplasm] + Tetradecenoate (n-C14:1) [periplasm] -> AMP [cytosol] + H+ [cytosol] + Diphosphate [cytosol] + Tetradecenoyl-CoA (n-C14:1CoA) [cytosol] | several | - | WP_013425247.1 or WP_013425431.1 or WP_013425871.1 or WP_013426362.1 or WP_013426464.1 or WP_013426520.1 or WP_013427809.1 or WP_041260698.1 | -
FACOAE141: Fatty-acid-CoA thioesterase (tetradecenoate) | H2O + Tetradecenoyl-CoA (n-C14:1CoA) -> CoA + H+ + Tetradecenoate (n-C14:1) | cytosol | - | WP_013426041.1 | -
FACOAL160t2pp: Fatty-acid-CoA ligase (hexadecanoate transport via vectoral Co-A coupling) | ATP [cytosol] + CoA [cytosol] + H+ [periplasm] + Hexadecanoate (n-C16:0) [periplasm] -> AMP [cytosol] + H+ [cytosol] + Palmitoyl-CoA (n-C16:0CoA) [cytosol] + Diphosphate [cytosol] | several | - | WP_013423394.1 or WP_013425195.1 or WP_013425247.1 or WP_013425431.1 or WP_013425871.1 or WP_013426362.1 or WP_013426464.1 or WP_013426520.1 or WP_013427809.1 or WP_013427841.1 or WP_041260698.1 | -
FACOAE160: Fatty-acid-CoA thioesterase (hexadecanoate) | H2O + Palmitoyl-CoA (n-C16:0CoA) -> CoA + H+ + Hexadecanoate (n-C16:0) | cytosol | 3.1.2.22 | WP_013426041.1 | -
FACOAL161t2pp: Fatty-acid-CoA ligase (hexadecenoate transport via vectoral Co-A coupling) | ATP [cytosol] + CoA [cytosol] + H+ [periplasm] + Hexadecenoate (n-C16:1) [periplasm] -> AMP [cytosol] + H+ [cytosol] + Hexadecenoyl-CoA (n-C16:1CoA) [cytosol] + Diphosphate [cytosol] | several | - | WP_013425247.1 or WP_013425431.1 or WP_013425871.1 or WP_013426362.1 or WP_013426464.1 or WP_013426520.1 or WP_013427809.1 or WP_041260698.1 | -
FACOAE161: Fatty-acid-CoA thioesterase (hexadecenoate) | H2O + Hexadecenoyl-CoA (n-C16:1CoA) -> CoA + H+ + Hexadecenoate (n-C16:1) | cytosol | - | WP_013426041.1 | -
FACOAL180t2pp: Fatty-acid-CoA ligase (octadecanoate transport via vectoral Co-A coupling) | ATP [cytosol] + CoA [cytosol] + H+ [periplasm] + Octadecanoate (n-C18:0) [periplasm] -> AMP [cytosol] + H+ [cytosol] + Diphosphate [cytosol] + Stearoyl-CoA (n-C18:0CoA) [cytosol] | several | - | WP_013425247.1 or WP_013425431.1 or WP_013425871.1 or WP_013426362.1 or WP_013426464.1 or WP_013426520.1 or WP_013427809.1 or WP_041260698.1 | -
FACOAE180: Fatty-acid-CoA thioesterase (octadecanoate) | H2O + Stearoyl-CoA (n-C18:0CoA) -> CoA + H+ + Octadecanoate (n-C18:0) | cytosol | 3.1.2.2 | WP_013426041.1 | -
FACOAL181t2pp: Fatty-acid-CoA ligase (octadecenoate transport via vectoral Co-A coupling) | ATP [cytosol] + CoA [cytosol] + H+ [periplasm] + Octadecenoate (n-C18:1) [periplasm] -> AMP [cytosol] + H+ [cytosol] + Octadecenoyl-CoA (n-C18:1CoA) [cytosol] + Diphosphate [cytosol] | several | - | WP_013425247.1 or WP_013425431.1 or WP_013425871.1 or WP_013426362.1 or WP_013426464.1 or WP_013426520.1 or WP_013427809.1 or WP_041260698.1 | -
FACOAE181: Fatty-acid-CoA thioesterase (octadecenoate) | H2O + Octadecenoyl-CoA (n-C18:1CoA) -> CoA + H+ + Octadecenoate (n-C18:1) | cytosol | - | WP_013426041.1 | -
FACOAL60t2pp: Fatty-acid-CoA ligase (hexanoate transport via vectoral Co-A coupling) | ATP [cytosol] + CoA [cytosol] + H+ [periplasm] + Hexanoate (n-C6:0) [periplasm] -> AMP [cytosol] + H+ [cytosol] + Hexanoyl-CoA (n-C6:0CoA) [cytosol] + Diphosphate [cytosol] | several | - | WP_013423394.1 or WP_013425195.1 or WP_013425247.1 or WP_013425431.1 or WP_013425871.1 or WP_013426362.1 or WP_013426464.1 or WP_013426520.1 or WP_013427809.1 or WP_013427841.1 or WP_041260698.1 | -
FACOAE60: Fatty-acid-CoA thioesterase (hexanoate) | H2O + Hexanoyl-CoA (n-C6:0CoA) -> CoA + H+ + Hexanoate (n-C6:0) | cytosol | - | WP_013426041.1 | -
FACOAL80t2pp: Fatty-acid-CoA ligase (octanoate transport via vectoral Co-A coupling) | ATP [cytosol] + CoA [cytosol] + H+ [periplasm] + Octanoate (n-C8:0) [periplasm] -> AMP [cytosol] + H+ [cytosol] + Octanoyl-CoA (n-C8:0CoA) [cytosol] + Diphosphate [cytosol] | several | - | WP_013423394.1 or WP_013425195.1 or WP_013425247.1 or WP_013425431.1 or WP_013425871.1 or WP_013426362.1 or WP_013426464.1 or WP_013426520.1 or WP_013427809.1 or WP_013427841.1 or WP_041260698.1 | -
FACOAE80: Fatty-acid-CoA thioesterase (octanoate) | H2O + Octanoyl-CoA (n-C8:0CoA) -> CoA + H+ + Octanoate (n-C8:0) | cytosol | - | WP_013426041.1 | -
G1PACT: Glucosamine-1-phosphate N-acetyltransferase | Acetyl-CoA + D-Glucosamine 1-phosphate -> N-Acetyl-D-glucosamine 1-phosphate + CoA + H+ | cytosol | 2.3.1.157 | WP_013421819.1 | -
UAGDP: UDP-N-acetylglucosamine diphosphorylase | N-Acetyl-D-glucosamine 1-phosphate + H+ + UTP -> Diphosphate + UDP-N-acetyl-D-glucosamine | cytosol | 2.7.7.23 | WP_013421819.1 | -
UAGCVT: UDP-N-acetylglucosamine 1-carboxyvinyltransferase | Phosphoenolpyruvate + UDP-N-acetyl-D-glucosamine -> Phosphate + UDP-N-acetyl-3-O-(1-carboxyvinyl)-D-glucosamine | cytosol | 2.5.1.7 | WP_013422143.1 or WP_041260178.1 | -
UAPGR: UDP-N-acetylenolpyruvoylglucosamine reductase | H+ + NADPH + UDP-N-acetyl-3-O-(1-carboxyvinyl)-D-glucosamine -> NADP+ + UDP-N-acetylmuramate | cytosol | 1.3.1.98 | - | -
UAMAS: UDP-N-acetylmuramoyl-L-alanine synthetase | L-Alanine + ATP + UDP-N-acetylmuramate -> ADP + H+ + Phosphate + UDP-N-acetylmuramoyl-L-alanine | cytosol | 6.3.2.8 | WP_013423532.1 | -
UAMAGS: UDP-N-acetylmuramoyl-L-alanyl-D-glutamate synthetase | ATP + D-Glutamate + UDP-N-acetylmuramoyl-L-alanine -> ADP + H+ + Phosphate + UDP-N-acetylmuramoyl-L-alanyl-D-glutamate | cytosol | 6.3.2.9 | WP_013423529.1 | -
UAAGDS: UDP-N-acetylmuramoyl-L-alanyl-D-glutamyl-meso-2,6-diaminopimelate synthetase | Meso-2,6-Diaminoheptanedioate + ATP + UDP-N-acetylmuramoyl-L-alanyl-D-glutamate -> ADP + H+ + Phosphate + UDP-N-acetylmuramoyl-L-alanyl-D-gamma-glutamyl-meso-2,6-diaminopimelate | cytosol | 6.3.2.13 | WP_013423526.1 or WP_013427916.1 | -
G1PCTYT: Alpha-D-glucose cytidylyltransferase | CTP + D-Glucose 1-phosphate + H+ <-> Diphosphate + CDP-glucose | cytosol | 2.7.7.33 | WP_013421393.1 | -
CDPGLC46DH: CDP glucose 4 6 dehydratase | CDP-glucose -> H2O + CDP-4-dehydro-6-deoxy-D-glucose | cytosol | 4.2.1.45 | - | -
CDP4D6DGLCRx: CDP 4 dehydro 6 deoxyglucose reductase | H+ + NADH + CDP-4-dehydro-6-deoxy-D-glucose -> H2O + NAD+ + CDP-4-dehydro-3-6-dideoxy-D-glucose | cytosol | - | - | -
CDPABEQS: CDP abequose synthase | H+ + NADH + CDP-4-dehydro-3-6-dideoxy-D-glucose -> NAD+ + CDP-abequose | cytosol | - | - | -
G1PTT: Glucose-1-phosphate thymidylyltransferase | DTTP + D-Glucose 1-phosphate + H+ -> DTDPglucose + Diphosphate | cytosol | 2.7.7.24 | WP_013421393.1 or WP_013421403.1 or WP_083819654.1 | -
TDPGDH: DTDPglucose 4,6-dehydratase | DTDPglucose -> DTDP-4-dehydro-6-deoxy-D-glucose + H2O | cytosol | 4.2.1.46 | WP_013422935.1 or WP_013427984.1 or WP_041261338.1 or WP_083819545.1 | -
TDPDRE: DTDP-4-dehydrorhamnose 3,5-epimerase | DTDP-4-dehydro-6-deoxy-D-glucose -> DTDP-4-dehydro-6-deoxy-L-mannose | cytosol | 5.1.3.13 | WP_013421831.1 or WP_013422012.1 | -
TDPDRR: DTDP-4-dehydrorhamnose reductase | DTDP-4-dehydro-6-deoxy-L-mannose + H+ + NADPH -> DTDP-L-rhamnose + NADP+ | cytosol | 1.1.1.133 | WP_013421261.1 or WP_013427208.1 | -
GALUi: UTP-glucose-1-phosphate uridylyltransferase (irreversible) | D-Glucose 1-phosphate + H+ + UTP -> Diphosphate + UDPglucose | cytosol | 2.7.7.9 | WP_013421745.1 | -
UDPGD: UDPglucose 6-dehydrogenase | H2O + 2 NAD+ + UDPglucose -> 3 H+ + 2 NADH + UDP-D-glucuronate | cytosol | 1.1.1.22 | WP_013421370.1 or WP_013421790.1 or WP_013423415.1 | -
GF6PTA: Glutamine-fructose-6-phosphate transaminase | D-Fructose 6-phosphate + L-Glutamine -> D-Glucosamine 6-phosphate + L-Glutamate | cytosol | 2.6.1.16 | WP_013424830.1 or WP_013426269.1 or WP_013426691.1 or WP_013427294.1 | -
PGAMT: Phosphoglucosamine mutase | D-Glucosamine 1-phosphate <-> D-Glucosamine 6-phosphate | cytosol | 5.4.2.10 | WP_013423151.1 | -
GLUR: Glutamate racemase | D-Glutamate <-> L-Glutamate | cytosol | 5.1.1.3 | WP_013426909.1 | -
MI1PP: Myo-inositol 1-phosphatase | H2O + 1D-myo-Inositol 1-phosphate -> Myo-Inositol + Phosphate | cytosol | 3.1.3.25 | WP_041259193.1 | -
MPTGex: Murein polymerizing transglycosylase | 2 Undecaprenyl-diphospho-N-acetylmuramoyl-(N-acetylglucosamine)-L-ala-D-glu-meso-2,6-diaminopimeloyl-D-ala-D-ala -> 2 H+ + Two linked disacharide pentapeptide murein units (uncrosslinked, middle of chain) + 2 Undecaprenyl diphosphate | extracellular space | - | WP_013421555.1 | -
MCTP1Aex: Murein crosslinking transpeptidase 1A:(A2pm->D-ala) (periplasm) | Two linked disacharide pentapeptide murein units (uncrosslinked, middle of chain) -> D-Alanine + Two disacharide linked murein units, pentapeptide crosslinked tetrapeptide (A2pm->D-ala) (middle of chain) | extracellular space | - | WP_013421555.1 | -
MCTP1Bex: Murein crosslinking transpeptidase 1B:(A2pm->A2pm) (periplasm) | Two linked disacharide pentapeptide murein units (uncrosslinked, middle of chain) -> D-Alanyl-D-alanine + Two disacharide linked murein units, pentapeptide corsslinked tripeptide (A2pm->A2pm) (middle of chain) | extracellular space | - | WP_013421555.1 | -
MPTG2ex: Murein polymerizing transglycosylase 2 (three linked units) | Two linked disacharide pentapeptide murein units (uncrosslinked, middle of chain) + Undecaprenyl-diphospho-N-acetylmuramoyl-(N-acetylglucosamine)-L-ala-D-glu-meso-2,6-diaminopimeloyl-D-ala-D-ala -> H+ + Three linked disacharide pentapeptide murein units (uncrosslinked, middle of chain) + Undecaprenyl diphosphate | extracellular space | - | WP_013421555.1 | -
MCTP2Aex: Murein crosslinking transpeptidase 1A:(A2pm->D-ala) (periplasm) | Three linked disacharide pentapeptide murein units (uncrosslinked, middle of chain) -> 2 D-Alanine + Three disacharide linked murein units (pentapeptide crosslinked tetrapeptide (A2pm->D-ala) tetrapeptide corsslinked tetrapeptide (A2pm->D-ala)) (middle of chain) | extracellular space | - | WP_013421555.1 | -
UDCPDPex: Undecaprenyl-diphosphatase (periplasm) | H2O + Undecaprenyl diphosphate -> H+ + Phosphate + Undecaprenyl phosphate | extracellular space | - | WP_013423210.1 | -
OACT: O-antigen Acetyl-Transferase | Acetyl-CoA + Undecaprenyl diphosphate galactose-rhamnose-mannose-abequose -> CoA + Undecaprenyl diphosphate galactose-rhamnose-mannose-abequose-acetyl | cytosol | - | - | -
UDCPDP: Undecaprenyl-diphosphatase | H2O + Undecaprenyl diphosphate -> H+ + Phosphate + Undecaprenyl phosphate | cytosol | - | WP_013423210.1 or WP_013423840.1 | -
GDPMNP: GDP-mannose phyrophosphatase | GDP-D-mannose + H2O -> GMP + 2 H+ + D-Mannose 1-phosphate | cytosol | 3.6.1.21 | - | -
MAN1PT2: Mannose-1-phosphate guanylyltransferase (GDP) | GDP + H+ + D-Mannose 1-phosphate -> GDP-D-mannose + Phosphate | cytosol | 2.7.7.22 | WP_041259746.1 | -